One subsystem of 1917870.4 (emmamglass/ProbioticsAndWomensHealth), a genome-scale metabolic model of Clostridium pacaense: 3 reactions and 3 genes.
The model file names no subsystems; reactions are grouped by the subsystem or pathway that their identifiers have in BiGG, VMH, KEGG or MetaCyc, so a group may be only a fragment of its pathway.
The model names genes by KEGG entries, such as lacy:A4V08_11745. These are probably homologs, not this organism's own genes.

1. UDP-N-acetylmuramate:L-alanine ligase (ADP-forming), EC 6.3.2.8
   ATP + L-Alanine + UDP-MurNAc -> UDP-N-acetylmuramoyl-L-alanine + ADP + Phosphate + H+  (cytosol)
   Genes: lacy:A4V08_11745

2. UDP-N-acetylmuramoyl-L-alanine:D-glutamate ligase(ADP-forming), EC 6.3.2.9
   UDP-N-acetylmuramoyl-L-alanine + ATP + D-Glutamate -> UDP-N-acetylmuramoyl-L-alanyl-D-glutamate + ADP + Phosphate + H+  (cytosol)
   Genes: amt:Amet_2881

3. D-Glutamine amidohydrolase, EC 3.5.1.2, 3.5.1.35, 3.5.1.38
   D-Glutamine + H2O -> NH3 + D-Glutamate  (cytosol)
   Genes: hht:F506_08165

Genes: lacy:A4V08_11745, hht:F506_08165, amt:Amet_2881

Subsystem: D-Glutamine and D-glutamate metabolism